Organism: Trochodendron aralioides
Source: MapMan bin assignment (PLAZA 5.0)

Genes assigned to this bin (4):
TAR623G0883 TAR633G1712 TAR636G0226 TAR636G2122

MapMan bin: RNA biosynthesis > RNA polymerase II-dependent transcription > transcription initiation > TATA box-binding protein (TBP) regulation > NC2 regulator heterodimer > component alpha
Identifier: 15.3.3.6.1.1
Parent bin: RNA biosynthesis > RNA polymerase II-dependent transcription > transcription initiation > TATA box-binding protein (TBP) regulation > NC2 regulator heterodimer
